Pathway: Proteasome - Pseudarthrobacter quantipunctorum
KEGG pathway pqa03050
Organism: Pseudarthrobacter quantipunctorum (Prokaryotes > Bacteria > Actinomycetota > Pseudarthrobacter)
Genes are placed on KEGG's reference pathway by orthology. The organism may not use every step.
Only part of this genome's gene assignments is listed here.
Class: Genetic Information Processing > Folding, sorting and degradation

Genes:
  prcA (WHH00_09180): proteasome alpha subunit [K03432; EC 3.4.25.1]
  prcB (WHH00_09185): proteasome beta subunit [K03433; EC 3.4.25.1]
  arc (WHH00_09200): proteasome-associated ATPase [K13527]
